Biotin biosynthesis in Acinetobacter shaoyimingii

Class: Cofactor biosynthesis. Proteins placed by automatic annotation (unreviewed entries).

Sub-pathway: 7,8-diaminononanoate from 8-amino-7-oxononanoate (SAM route)
Step 1 of 1: adenosylmethionine--8-amino-7-oxononanoate transaminase (EC 2.6.1.62). Genes: bioA (G8E00_12795, A0A6G8RXT2)
  (8S)-8-amino-7-oxononanoate + S-adenosyl-L-methionine = S-adenosyl-4-methylsulfanyl-2-oxobutanoate + (7R,8S)-7,8-diammoniononanoate [RHEA:16861]

Sub-pathway: biotin from 7,8-diaminononanoate
Step 1 of 2: dethiobiotin synthase (EC 6.3.3.3). Genes: bioD (G8E00_12780, A0A6G8RY14)
  (7R,8S)-7,8-diammoniononanoate + CO2 + ATP = (4R,5S)-dethiobiotin + ADP + phosphate + 3 H(+) [RHEA:15805]
  (7R,8S)-8-amino-7-(carboxyamino)nonanoate + ATP = (4R,5S)-dethiobiotin + ADP + phosphate + H(+) [RHEA:63684]
Step 2 of 2: biotin synthase (EC 2.8.1.6). Genes: bioB (G8E00_09240, A0A6G8RW10)
  (4R,5S)-dethiobiotin + (sulfur carrier)-SH + 2 reduced [2Fe-2S]-[ferredoxin] + 2 S-adenosyl-L-methionine = (sulfur carrier)-H + biotin + 2 5'-deoxyadenosine + 2 L-methionine + 2 oxidized [2Fe-2S]-[ferredoxin] [RHEA:22060]

Not placed at a step:
Member: malonyl-[acyl-carrier protein] O-methyltransferase (EC 2.1.1.197). Genes: bioC (G8E00_12785, A0A6G8S003)
  malonyl-[ACP] + S-adenosyl-L-methionine = malonyl-[ACP] methyl ester + S-adenosyl-L-homocysteine [RHEA:17105]
